Organism: Mus musculus
EC: 5.1.3.3

## Function
Mutarotase converts alpha-aldose to the beta-anomer. It is active on D-glucose, L-arabinose, D-xylose, D-galactose, maltose and lactose (By similarity).

## Reactions catalysed
α-D-Glucose <=> β-D-Glucose

Enzyme or complex: Aldose 1-epimerase (Galm, UniProt Q8K157)